Organism: Nitrosophilus alvini EPR55-1, genome GCF_015100395.1 (Campylobacterota); 31 of 33 orthologous groups of one pathway present.

- RplA, Ribosomal protein L1 (COG0081): EPR_RS01110 (WP_200763227.1, 234 aa)
- RplB, Ribosomal protein L2 (COG0090): EPR_RS00885 (WP_200763153.1, 276 aa)
- RplC, Ribosomal protein L3 (COG0087): EPR_RS00870 (WP_200763150.1, 192 aa)
- RplD, Ribosomal protein L4 (COG0088): EPR_RS00875 (WP_200763151.1, 204 aa)
- RplE, Ribosomal protein L5 (COG0094): EPR_RS00930 (WP_200763177.1, 184 aa)
- RplF, Ribosomal protein L6P/L9E (COG0097): EPR_RS00945 (WP_200763183.1, 178 aa)
- RplI, Ribosomal protein L9 (COG0359): EPR_RS04625 (WP_200764103.1, 148 aa)
- RplJ, Ribosomal protein L10 (COG0244): EPR_RS01115 (WP_200763228.1, 163 aa)
- RplK, Ribosomal protein L11 (COG0080): EPR_RS01105 (WP_200763226.1, 141 aa)
- RplL, Ribosomal protein L7/L12 (COG0222): EPR_RS01120 (WP_234697141.1, 123 aa)
- RplM, Ribosomal protein L13 (COG0102): EPR_RS08380 (WP_200762774.1, 139 aa)
- RplN, Ribosomal protein L14 (COG0093): EPR_RS00920 (WP_200763173.1, 122 aa)
- RplO, Ribosomal protein L15 (COG0200): EPR_RS00960 (WP_200763188.1, 133 aa)
- RplP, Ribosomal protein L16/L10AE (COG0197): EPR_RS00905 (WP_200763167.1, 141 aa)
- RplQ, Ribosomal protein L17 (COG0203): EPR_RS01005 (WP_200763203.1, 116 aa)
- RplR, Ribosomal protein L18 (COG0256): EPR_RS00950 (WP_200763184.1, 118 aa)
- RplS, Ribosomal protein L19 (COG0335): EPR_RS01655 (WP_200763426.1, 118 aa)
- RplT, Ribosomal protein L20 (COG0292): EPR_RS00065 (WP_200762928.1, 116 aa)
- RplU, Ribosomal protein L21 (COG0261): EPR_RS06550 (WP_200762447.1, 101 aa)
- RplV, Ribosomal protein L22 (COG0091): EPR_RS00895 (WP_200763163.1, 110 aa)
- RplW, Ribosomal protein L23 (COG0089): EPR_RS00880 (WP_200763152.1, 93 aa)
- RplX, Ribosomal protein L24 (COG0198): EPR_RS00925 (WP_200763175.1, 80 aa)
- RplY, Ribosomal protein L25 (general stress protein Ctc) (COG1825): EPR_RS07455 (WP_200762603.1, 178 aa)
- RpmA, Ribosomal protein L27 (COG0211): EPR_RS06545 (WP_200762446.1, 84 aa)
- RpmB, Ribosomal protein L28 (COG0227): EPR_RS07890 (WP_200762681.1, 62 aa)
- RpmC, Ribosomal protein L29 (COG0255): EPR_RS00910 (WP_200763168.1, 62 aa)
- RpmE, Ribosomal protein L31 (COG0254): EPR_RS08185 (WP_200762736.1, 66 aa)
- RpmG, Ribosomal protein L33 (COG0267): EPR_RS01085 (WP_200763220.1, 50 aa)
- RpmH, Ribosomal protein L34 (COG0230): EPR_RS04930 (WP_200762151.1, 44 aa)
- RpmI, Ribosomal protein L35 (COG0291): EPR_RS00070 (WP_200762929.1, 64 aa)
- RpmJ, Ribosomal protein L36 (COG0257): EPR_RS00980 (WP_200763193.1, 37 aa)
Not found in this genome: RpmD (COG1841), RpmF (COG0333)

Pathway or system: Ribosome 50S subunit.
